DTDP-L-rhamnose biosynthesis in Marinomonas balearica

Class: Carbohydrate biosynthesis. Proteins placed by automatic annotation (unreviewed entries).

Member: dTDP-4-dehydrorhamnose 3,5-epimerase (EC 5.1.3.13). Genes: DFP79_3364 (A0A4R6M465)
  dTDP-4-dehydro-6-deoxy-alpha-D-glucose = dTDP-4-dehydro-beta-L-rhamnose [RHEA:16969]
Member: dTDP-4-dehydrorhamnose reductase (EC 1.1.1.133). Genes: DFP79_2866 (A0A4R6M4R5), DFP79_3365 (A0A4R6M5E5)
  dTDP-beta-L-rhamnose + NADP(+) = dTDP-4-dehydro-beta-L-rhamnose + NADPH + H(+) [RHEA:21796]
